# IL18RAP
Organism: Canis lupus familiaris

Ligands in cell-cell communication lists:
1. IL18 (Interleukin-18): listed by ConnectomeDB2025; inferred from the human pair; PMID 25500532